One subsystem of AGORA2 Prevotella oulorum ATCC 43324, a genome-scale metabolic model of Prevotella oulorum ATCC 43324, version 2.01: 13 reactions and 15 genes.
Reactions are grouped by the subsystem they have in other AGORA2 strains.

reaction | equation | compartment | EC | gene rule | PMID
Hexosaminidase | N,N-diacetylchitobiose + H2O ⇌ 2 N-acetyl-D-glucosamine | cytoplasm | 3.2.1.52 | B5D19_RS03470 or B5D19_RS11540 | -
N-Acetylglucosamine 2-Epimerase | N-acetyl-D-glucosamine ⇌ N-acetyl-D-mannosamine | cytoplasm | 5.1.3.8 | B5D19_RS07715 | -
N-acetylneuraminate synthase | N-acetyl-D-mannosamine + H2O + Phosphoenolpyruvate → N-acetylneuraminate + phosphate | cytoplasm | 2.5.1.56, 4.1.3.19 | B5D19_RS03615 | -
N-Acetylneuraminate lyase | N-acetylneuraminate → N-acetyl-D-mannosamine + Pyruvate | cytoplasm | 4.1.3.3 | B5D19_RS07720 | -
UDP-N-acetyl-D-glucosamine 2-epimerase (Hydrolysis) | H2O + UDP-N-acetyl-alpha-D-glucosamine(2-) ⇌ N-acetyl-D-mannosamine + H+ + UDP | cytoplasm | 3.2.1.183, 5.1.3.14, 5.1.3.7 | B5D19_RS03100 | -
UDP-N-Acetylglucosamine Diphosphorylase | N-Acetyl-D-glucosamine 1-phosphate + H+ + UTP → Diphosphate + UDP-N-acetyl-alpha-D-glucosamine(2-) | cytoplasm | 2.7.7.23 | - | -
UDP-N-acetylglucosamine 2-epimerase | UDP-N-acetyl-alpha-D-glucosamine(2-) ⇌ UDP-N-acetyl-D-mannosamine | cytoplasm | 5.1.3.14 | B5D19_RS03100 | -
UDP-N-Acetylglucosamine 4-Epimerase | UDP-N-acetyl-alpha-D-glucosamine(2-) ⇌ UDP-N-acetyl-D-galactosamine(2-) | cytoplasm | 5.1.3.7 | B5D19_RS09415 or B5D19_RS12115 | -
UDP-N-acetylglucosamine acyltransferase | (R)-3-Hydroxytetradecanoyl-[acyl-carrier protein] + UDP-N-acetyl-alpha-D-glucosamine(2-) ⇌ acyl carrier protein + UDP-3-O-(3-hydroxytetradecanoyl)-N-acetylglucosamine | cytoplasm | 2.3.1.129 | B5D19_RS05855 or B5D19_RS05455 | -
UDP-N-acetylglucosamine 1-carboxyvinyltransferase (EC 2.5.1.7) | Phosphoenolpyruvate + UDP-N-acetyl-alpha-D-glucosamine(2-) ⇌ phosphate + UDP-N-acetyl-3-O-(1-carboxyvinyl)-D-glucosamine | cytoplasm | 2.5.1.7 | B5D19_RS11510 | -
UDPgalactopyranose mutase | UDP-D-galactose(2-) → UDP-D-galacto-1,4-furanose | cytoplasm | 5.4.99.9 | B5D19_RS02410 or B5D19_RS02820 | -
Glucosamine-6-Phosphate Deaminase | D-Glucosamine 6-phosphate + H2O → D-Fructose 6-phosphate + Ammonium | cytoplasm | 3.5.99.6 | B5D19_RS11890 or B5D19_RS11895 | -
Glutamine-Fructose-6-Phosphate Transaminase | D-Fructose 6-phosphate + L-glutamine → D-Glucosamine 6-phosphate + L-glutamate | cytoplasm | 2.6.1.16 | - | -

Subsystem: Aminosugar metabolism